EMBL GEMs Streptomyces albireticuli SMD11: Transport, Outer Membrane Porin
Organism: Streptomyces albireticuli SMD11
96 reactions and 2 genes.
The model file names no subsystems; reactions are grouped by the subsystem or pathway that their identifiers have in BiGG, VMH, KEGG or MetaCyc, so a group may be only a fragment of its pathway.

1. 23cAMP transport via diffusion (extracellular to periplasm)
   2',3'-Cyclic AMP [extracellular space] ⇌ 2',3'-Cyclic AMP [periplasm]

2. 23cCMP transport via diffusion (extracellular to periplasm)
   2',3'-Cyclic CMP [extracellular space] ⇌ 2',3'-Cyclic CMP [periplasm]

3. 23cGMP transport via diffusion (extracellular to periplasm)
   2',3'-Cyclic GMP [extracellular space] ⇌ 2',3'-Cyclic GMP [periplasm]

4. 23cUMP transport via diffusion (extracellular to periplasm)
   2',3'-Cyclic UMP [extracellular space] ⇌ 2',3'-Cyclic UMP [periplasm]

5. 3 hydroxyphenylacetic acid transport via diffusion extracellular to periplasm
   3 Hydroxyphenylacetic acid [extracellular space] ⇌ 3 Hydroxyphenylacetic acid [periplasm]
   Genes: WP_087927987.1

6. LalaDgluMdap (tripeptide) transport via diffusion (extracellular to periplasm)
   L-alanine-D-glutamate-meso-2,6-diaminoheptanedioate [extracellular space] ⇌ L-alanine-D-glutamate-meso-2,6-diaminoheptanedioate [periplasm]

7. LalaDgluMdapDala (pentapeptide) transport via diffusion (extracellular to periplasm)
   L-alanine-D-glutamate-meso-2,6-diaminoheptanedioate-D-alanine [extracellular space] ⇌ L-alanine-D-glutamate-meso-2,6-diaminoheptanedioate-D-alanine [periplasm]

8. Acetate transport via diffusion (extracellular to periplasm)
   Acetate [extracellular space] ⇌ Acetate [periplasm]
   Genes: WP_087926504.1

9. Adenine transport via diffusion (extracellular to periplasm)
   Adenine [extracellular space] ⇌ Adenine [periplasm]

10. Agmatine transport via diffusion (extracellular to periplasm)
   Agmatine [extracellular space] ⇌ Agmatine [periplasm]

11. Alpha-ketoglutarate transport via diffusion (extracellular to periplasm)
   2-Oxoglutarate [extracellular space] ⇌ 2-Oxoglutarate [periplasm]

12. L-alanine transport via diffusion (extracellular to periplasm)
   L-Alanine [extracellular space] ⇌ L-Alanine [periplasm]

13. AMP transport via diffusion (extracellular to periplasm)
   AMP [extracellular space] ⇌ AMP [periplasm]

14. GlcNAc-anhMurNAc transport via diffusion (extracellular to periplasm)
   N-Acetyl-D-glucosamine(anhydrous)N-Acetylmuramic acid [extracellular space] ⇌ N-Acetyl-D-glucosamine(anhydrous)N-Acetylmuramic acid [periplasm]

15. L-arabinose transport via diffusion (extracellular to periplasm)
   L-Arabinose [extracellular space] ⇌ L-Arabinose [periplasm]

16. Arsenite transport via diffusion (extracellular to periplasm)
   Arsenite [extracellular space] ⇌ Arsenite [periplasm]

17. L-aspartate transport via diffusion (extracellular to periplasm)
   L-Aspartate [extracellular space] ⇌ L-Aspartate [periplasm]

18. Beta-alanine transport via diffusion (extracellular to periplasm)
   Beta-Alanine [extracellular space] ⇌ Beta-Alanine [periplasm]

19. Butanesulfonate transport via diffusion (extracellular to periplasm)
   Butanesulfonate [extracellular space] ⇌ Butanesulfonate [periplasm]
   Genes: WP_087926504.1

20. Butyrate transport via diffusion (extracellular to periplasm)
   Butyrate (n-C4:0) [extracellular space] ⇌ Butyrate (n-C4:0) [periplasm]
   Genes: WP_087926504.1

21. Calcium (Ca+2) transport via diffusion (extracellular to periplasm), EC 3.6.3.8
   Calcium [extracellular space] ⇌ Calcium [periplasm]
   Genes: WP_087926504.1

22. Cadmium (Cd+2) transport via diffusion (extracellular to periplasm)
   Cadmium [extracellular space] ⇌ Cadmium [periplasm]
   Genes: WP_087926504.1

23. Choline transport via diffusion (extracellular to periplasm)
   Choline [extracellular space] ⇌ Choline [periplasm]

24. Cellobiose transport transport via diffusion extracellular to periplasm
   Cellobiose [extracellular space] ⇌ Cellobiose [periplasm]
   Genes: WP_087927987.1

25. Cellobiose transport via permease
   Cellobiose [periplasm] → Cellobiose [cytosol]

26. Chloride (Cl-1) transport via diffusion (extracellular to periplasm)
   Chloride [extracellular space] ⇌ Chloride [periplasm]
   Genes: WP_087926504.1

27. CMP transport via diffusion (extracellular to periplasm)
   CMP [extracellular space] ⇌ CMP [periplasm]

28. CO2 transport via diffusion (extracellular to periplasm)
   CO2 [extracellular space] ⇌ CO2 [periplasm]
   Genes: WP_087926504.1

29. Cobalt (Co+2) transport via diffusion (extracellular to periplasm)
   Co2+ [extracellular space] ⇌ Co2+ [periplasm]
   Genes: WP_087926504.1

30. L-carnitine transport via diffusion (extracellular to periplasm)
   L-Carnitine [extracellular space] ⇌ L-Carnitine [periplasm]

31. Copper (Cu+2) transport via diffusion (extracellular to periplasm)
   Cu2+ [extracellular space] ⇌ Cu2+ [periplasm]
   Genes: WP_087926504.1

32. Copper (Cu+1) transport via diffusion (extracellular to periplasm)
   Cu+ [extracellular space] ⇌ Cu+ [periplasm]
   Genes: WP_087926504.1

33. Cytidine transport via diffusion (extracellular to periplasm)
   Cytidine [extracellular space] ⇌ Cytidine [periplasm]

34. DAMP transport via diffusion (extracellular to periplasm)
   DAMP [extracellular space] ⇌ DAMP [periplasm]

35. D-arabinose transport via diffusion (extracellular to periplasm)
   D Arabinose [extracellular space] ⇌ D Arabinose [periplasm]
   Genes: WP_087927987.1

36. Decanoate transport via diffusion (extracellular to periplasm)
   Decanoate (n-C10:0) [extracellular space] ⇌ Decanoate (n-C10:0) [periplasm]

37. DCMP transport via diffusion (extracellular to periplasm)
   DCMP [extracellular space] ⇌ DCMP [periplasm]

38. DGMP transport via diffusion (extracellular to periplasm)
   DGMP [extracellular space] ⇌ DGMP [periplasm]

39. Deoxyguanosine transport via diffusion (extracellular to periplasm)
   Deoxyguanosine [extracellular space] ⇌ Deoxyguanosine [periplasm]

40. D-serine transport via diffusion (extracellular to periplasm)
   D-Serine [extracellular space] ⇌ D-Serine [periplasm]

41. DTMP transport via diffusion (extracellular to periplasm)
   DTMP [extracellular space] ⇌ DTMP [periplasm]

42. Ethanesulfonate transport via diffusion (extracellular to periplasm)
   Ethanesulfonate [extracellular space] ⇌ Ethanesulfonate [periplasm]
   Genes: WP_087926504.1

43. Ethanol transport via diffusion (extracellular to periplasm)
   Ethanol [extracellular space] ⇌ Ethanol [periplasm]
   Genes: WP_087926504.1

44. Iron (II) transport via diffusion (extracellular to periplasm)
   Fe2+ [extracellular space] ⇌ Fe2+ [periplasm]
   Genes: WP_087926504.1

45. Iron (III) transport via diffusion (extracellular to periplasm)
   Fe3+ [extracellular space] ⇌ Fe3+ [periplasm]
   Genes: WP_087926504.1

46. Formate transport via diffusion (extracellular to periplasm)
   Formate [extracellular space] ⇌ Formate [periplasm]
   Genes: WP_087926504.1

47. D-galacturonate transport via diffusion (extracellular to periplasm)
   D-Galacturonate [extracellular space] ⇌ D-Galacturonate [periplasm]
   Genes: WP_087926504.1

48. Glucose transport via diffusion (extracellular to periplasm)
   D-Glucose [extracellular space] ⇌ D-Glucose [periplasm]

49. D-glucuronat transport via diffusion (extracellular to periplasm)
   D-Glucuronate [extracellular space] ⇌ D-Glucuronate [periplasm]
   Genes: WP_087926504.1

50. Glycine betaine transport via diffusion (extracellular to periplasm)
   Glycine betaine [extracellular space] ⇌ Glycine betaine [periplasm]

51. Glycerol transport via diffusion (extracellular to periplasm)
   Glycerol [extracellular space] ⇌ Glycerol [periplasm]
   Genes: WP_087926504.1

52. Glycine transport via diffusion (extracellular to periplasm)
   Glycine [extracellular space] ⇌ Glycine [periplasm]

53. GMP transport via diffusion (extracellular to periplasm)
   GMP [extracellular space] ⇌ GMP [periplasm]

54. Guanosine transport via diffusion (extracellular to periplasm)
   Guanosine [extracellular space] ⇌ Guanosine [periplasm]

55. H2O transport via diffusion (extracellular to periplasm)
   H2O [extracellular space] ⇌ H2O [periplasm]
   Genes: WP_087926504.1 (can also be spontaneous)

56. Hydrogen transport via diffusion (extracellular to periplasm)
   H2 [extracellular space] ⇌ H2 [periplasm]
   Genes: WP_087926504.1

57. Proton transport via diffusion (extracellular to periplasm)
   H+ [extracellular space] ⇌ H+ [periplasm]
   Genes: WP_087926504.1

58. Hypoxanthine transport via diffusion (extracellular to periplasm)
   Hypoxanthine [extracellular space] ⇌ Hypoxanthine [periplasm]
   Genes: WP_087926504.1

59. L-isoleucine transport via diffusion (extracellular to periplasm)
   L-Isoleucine [extracellular space] ⇌ L-Isoleucine [periplasm]
   Genes: WP_087926504.1

60. IMP transport via diffusion (extracellular to periplasm)
   IMP [extracellular space] ⇌ IMP [periplasm]

61. Isethionate transport via diffusion (extracellular to periplasm)
   Isethionic acid [extracellular space] ⇌ Isethionic acid [periplasm]
   Genes: WP_087926504.1

62. Potassium transport via diffusion (extracellular to periplasm)
   Potassium [extracellular space] ⇌ Potassium [periplasm]
   Genes: WP_087926504.1

63. L-leucine transport via diffusion (extracellular to periplasm)
   L-Leucine [extracellular space] ⇌ L-Leucine [periplasm]
   Genes: WP_087926504.1

64. L-lysine transport via diffusion (extracellular to periplasm)
   L-Lysine [extracellular space] ⇌ L-Lysine [periplasm]
   Genes: WP_087926504.1

65. Melibiose transport via diffusion (extracellular to periplasm)
   Melibiose [extracellular space] ⇌ Melibiose [periplasm]

66. Methanol transport via diffusion (extracellular to periplasm)
   Methanol [extracellular space] ⇌ Methanol [periplasm]
   Genes: WP_087926504.1

67. Magnesium (Mg+2) transport via diffusion (extracellular to periplasm)
   Magnesium [extracellular space] ⇌ Magnesium [periplasm]
   Genes: WP_087926504.1

68. Manganese (Mn+2) transport via diffusion (extracellular to periplasm)
   Mn2+ [extracellular space] ⇌ Mn2+ [periplasm]
   Genes: WP_087926504.1

69. Molybdate transport via diffusion (extracellular to periplasm)
   Molybdate [extracellular space] ⇌ Molybdate [periplasm]
   Genes: WP_087926504.1

70. Methanesulfonate transport via diffusion (extracellular to periplasm)
   Methanesulfonate [extracellular space] ⇌ Methanesulfonate [periplasm]
   Genes: WP_087926504.1

71. Sodium transport via diffusion (extracellular to periplasm)
   Sodium [extracellular space] ⇌ Sodium [periplasm]
   Genes: WP_087926504.1

72. Ammonia transport via diffusion (extracellular to periplasm)
   Ammonium [extracellular space] ⇌ Ammonium [periplasm]
   Genes: WP_087926504.1 (can also be spontaneous)

73. Nickel transport via diffusion (extracellular to periplasm)
   Nickel [extracellular space] ⇌ Nickel [periplasm]
   Genes: WP_087926504.1

74. Nitrite transport via diffusion (extracellular to periplasm)
   Nitrite [extracellular space] ⇌ Nitrite [periplasm]
   Genes: WP_087926504.1

75. Nitrate transport via diffusion (extracellular to periplasm)
   Nitrate [extracellular space] ⇌ Nitrate [periplasm]
   Genes: WP_087926504.1

76. Octanoate transport via diffusion (extracellular to periplasm)
   Octanoate (n-C8:0) [extracellular space] ⇌ Octanoate (n-C8:0) [periplasm]

77. Phosphate transport via diffusion (extracellular to periplasm)
   Phosphate [extracellular space] ⇌ Phosphate [periplasm]
   Genes: WP_087926504.1

78. Propionate transport via diffusion
   Propionate (n-C3:0) [extracellular space] ⇌ Propionate (n-C3:0) [periplasm]
   Genes: WP_087926504.1

79. Phosphonate transport via diffusion (extracellular to periplasm)
   Phosphonate [extracellular space] ⇌ Phosphonate [periplasm]

80. L-Prolinylglycine transport via diffusion (extracellular to periplasm)
   L-Prolinylglycine [extracellular space] ⇌ L-Prolinylglycine [periplasm]

81. Pyruvate transport via diffusion (extracellular to periplasm)
   Pyruvate [extracellular space] ⇌ Pyruvate [periplasm]
   Genes: WP_087926504.1

82. Raffinose transport transport via diffusion extracellular to periplasm
   Raffinose [extracellular space] ⇌ Raffinose [periplasm]
   Genes: WP_087927987.1

83. Ribose transport via diffusion (extracellular to periplasm)
   D-Ribose [extracellular space] ⇌ D-Ribose [periplasm]

84. Salicin transport transport via diffusion extracellular to periplasm
   Salicin [extracellular space] ⇌ Salicin [periplasm]
   Genes: WP_087927987.1

85. Shikimate transport via diffusion (extracellular to periplasm)
   Shikimate [extracellular space] ⇌ Shikimate [periplasm]

86. Sulfate transport via diffusion (extracellular to periplasm)
   Sulfate [extracellular space] ⇌ Sulfate [periplasm]
   Genes: WP_087926504.1

87. Spermidine transport via diffusion (extracellular to periplasm)
   Spermidine [extracellular space] ⇌ Spermidine [periplasm]

88. Sulfoaceate transport via diffusion (extracellular to periplasm)
   Sulfoacetate [extracellular space] ⇌ Sulfoacetate [periplasm]
   Genes: WP_087926504.1

89. D-tartrate transport via diffusion (extracellular to periplasm)
   D-tartrate [extracellular space] ⇌ D-tartrate [periplasm]

90. Taurine transport via diffusion (extracellular to periplasm)
   Taurine [extracellular space] ⇌ Taurine [periplasm]
   Genes: WP_087926504.1

91. UMP transport via diffusion (extracellular to periplasm)
   UMP [extracellular space] ⇌ UMP [periplasm]

92. Uracil transport via diffusion (extracellular to periplasm)
   Uracil [extracellular space] ⇌ Uracil [periplasm]

93. L-valine transport via diffusion (extracellular to periplasm)
   L-Valine [extracellular space] ⇌ L-Valine [periplasm]
   Genes: WP_087926504.1

94. XMP transport via diffusion (extracellular to periplasm)
   Xanthosine 5'-phosphate [extracellular space] ⇌ Xanthosine 5'-phosphate [periplasm]

95. L-xylulose transport via diffusion (extracellular to periplasm)
   L-Xylulose [extracellular space] ⇌ L-Xylulose [periplasm]

96. Zinc (Zn+2) transport via diffusion (extracellular to periplasm)
   Zinc [extracellular space] ⇌ Zinc [periplasm]
   Genes: WP_087926504.1